Organism: Rhodoglobus vestalii. Proteins placed by automatic annotation (unreviewed entries).

Other members. Genes: FB472_0860 (A0A8H2K5N2)

Pathway: protein glycosylation (protein modification) in Rhodoglobus vestalii.
